A KEGG organism pathway
Organism: Helicoverpa zea (corn earworm) (Eukaryotes > Animals > Insects > Lepidoptera)
Genes are placed on KEGG's reference pathway by orthology. The organism may not use every step.

## Reaction sequence 1
1. (6Z,9Z,12Z,15Z,18Z,21Z)-Tetracosahexaenoyl-CoA => (2E,6Z,9Z,12Z,15Z,18Z,21Z)-Tetracosaheptaenoyl-CoA. (6Z,9Z,12Z,15Z,18Z,21Z)-Tetracosahexaenoyl-CoA + Oxygen <=> (2E,6Z,9Z,12Z,15Z,18Z,21Z)-Tetracosaheptaenoyl-CoA + Hydrogen peroxide (R07934, EC 1.3.3.6). Catalysed by acyl-CoA oxidase: 124629499, 124629560, 124629673, 124630409, 124630890, Acox3 (124631012), 124631427.
2. (2E,6Z,9Z,12Z,15Z,18Z,21Z)-Tetracosaheptaenoyl-CoA => (3R,6Z,9Z,12Z,15Z,18Z,21Z)-3-Hydroxytetracosahexaenoyl-CoA. (3R,6Z,9Z,12Z,15Z,18Z,21Z)-3-Hydroxytetracosahexaenoyl-CoA <=> (2E,6Z,9Z,12Z,15Z,18Z,21Z)-Tetracosaheptaenoyl-CoA + H2O (R07935, EC 4.2.1.119). Catalysed by (3R)-3-hydroxyacyl-CoA dehydrogenase / 3a,7a,12a-trihydroxy-5b-cholest-24-enoyl-CoA hydratase / enoyl-CoA hydratase 2: Mfe2 (124638194).
3. (3R,6Z,9Z,12Z,15Z,18Z,21Z)-3-Hydroxytetracosahexaenoyl-CoA => (6Z,9Z,12Z,15Z,18Z,21Z)-3-Oxotetracosahexaenoyl-CoA. (3R,6Z,9Z,12Z,15Z,18Z,21Z)-3-Hydroxytetracosahexaenoyl-CoA + NAD+ <=> (6Z,9Z,12Z,15Z,18Z,21Z)-3-Oxotetracosahexaenoyl-CoA + NADH + H+ (R07936, EC 1.1.1.-). Catalysed by (3R)-3-hydroxyacyl-CoA dehydrogenase / 3a,7a,12a-trihydroxy-5b-cholest-24-enoyl-CoA hydratase / enoyl-CoA hydratase 2: Mfe2.
4. (6Z,9Z,12Z,15Z,18Z,21Z)-3-Oxotetracosahexaenoyl-CoA => (4Z,7Z,10Z,13Z,16Z,19Z)-Docosahexaenoyl-CoA. (4Z,7Z,10Z,13Z,16Z,19Z)-Docosahexaenoyl-CoA + Acetyl-CoA <=> CoA + (6Z,9Z,12Z,15Z,18Z,21Z)-3-Oxotetracosahexaenoyl-CoA (R07937, EC 2.3.1.176). Catalysed by sterol carrier protein 2: ScpX (124639200).
5. New starting compound: (6Z,9Z,12Z,15Z,18Z)-Tetracosapentaenoyl-CoA => (2E,6Z,9Z,12Z,15Z,18Z)-Tetracosahexaenoyl-CoA. (6Z,9Z,12Z,15Z,18Z)-Tetracosapentaenoyl-CoA + Oxygen <=> (2E,6Z,9Z,12Z,15Z,18Z)-Tetracosahexaenoyl-CoA + Hydrogen peroxide (R07950, EC 1.3.3.6). Catalysed by acyl-CoA oxidase: 124629499, 124629560, 124629673, 124630409, 124630890, Acox3, 124631427.
6. (2E,6Z,9Z,12Z,15Z,18Z)-Tetracosahexaenoyl-CoA => (3R,6Z,9Z,12Z,15Z,18Z)-3-Hydroxytetracosapentaenoyl-CoA. (3R,6Z,9Z,12Z,15Z,18Z)-3-Hydroxytetracosapentaenoyl-CoA <=> (2E,6Z,9Z,12Z,15Z,18Z)-Tetracosahexaenoyl-CoA + H2O (R07951, EC 4.2.1.119). Catalysed by (3R)-3-hydroxyacyl-CoA dehydrogenase / 3a,7a,12a-trihydroxy-5b-cholest-24-enoyl-CoA hydratase / enoyl-CoA hydratase 2: Mfe2.
7. (3R,6Z,9Z,12Z,15Z,18Z)-3-Hydroxytetracosapentaenoyl-CoA => (6Z,9Z,12Z,15Z,18Z)-3-Oxotetracosapentaenoyl-CoA. (3R,6Z,9Z,12Z,15Z,18Z)-3-Hydroxytetracosapentaenoyl-CoA + NAD+ <=> (6Z,9Z,12Z,15Z,18Z)-3-Oxotetracosapentaenoyl-CoA + NADH + H+ (R07952, EC 1.1.1.-). Catalysed by (3R)-3-hydroxyacyl-CoA dehydrogenase / 3a,7a,12a-trihydroxy-5b-cholest-24-enoyl-CoA hydratase / enoyl-CoA hydratase 2: Mfe2.
8. (6Z,9Z,12Z,15Z,18Z)-3-Oxotetracosapentaenoyl-CoA => (4Z,7Z,10Z,13Z,16Z)-Docosapentaenoyl-CoA. (4Z,7Z,10Z,13Z,16Z)-Docosapentaenoyl-CoA + Acetyl-CoA <=> CoA + (6Z,9Z,12Z,15Z,18Z)-3-Oxotetracosapentaenoyl-CoA (R07953, EC 2.3.1.176). Catalysed by sterol carrier protein 2: ScpX.

## Further reactions
- Palmitoyl-CoA => 3-Oxostearoyl-CoA + CO2 + CoA. Malonyl-CoA + Palmitoyl-CoA <=> 3-Oxostearoyl-CoA + CoA + CO2 (R07758, EC 2.3.1.199). Catalysed by elongation of very long chain fatty acids protein 6: Baldspot (124630169).
- 3-Oxostearoyl-CoA + NADPH + H+ => NADP+ + 3-Hydroxyoctadecanoyl-CoA. 3-Oxostearoyl-CoA + NADPH + H+ <=> 3-Hydroxyoctadecanoyl-CoA + NADP+ (R07759, EC 1.1.1.330). Catalysed by 17beta-estradiol 17-dehydrogenase / very-long-chain 3-oxoacyl-CoA reductase: spidey (124639655).
- 3-Hydroxyoctadecanoyl-CoA => (2E)-Octadecenoyl-CoA. 3-Hydroxyoctadecanoyl-CoA <=> (2E)-Octadecenoyl-CoA + H2O (R07760, EC 4.2.1.134). Catalysed by very-long-chain (3R)-3-hydroxyacyl-CoA dehydratase: Hacd1 (124636453), Hacd2 (124636792).
- NADPH + H+ + (2E)-Octadecenoyl-CoA => Stearoyl-CoA. (2E)-Octadecenoyl-CoA + NADPH + H+ <=> Stearoyl-CoA + NADP+ (R07761, EC 1.3.1.93). Catalysed by very-long-chain enoyl-CoA reductase: Sc2 (124633678).
- Stearoyl-CoA => Oleoyl-CoA. Stearoyl-CoA + 2 Ferrocytochrome b5 + Oxygen + 2 H+ <=> Oleoyl-CoA + 2 Ferricytochrome b5 + 2 H2O (R02222, EC 1.14.19.1). Catalysed by stearoyl-CoA desaturase (Delta-9 desaturase): 124629585, DESAT4 (124629713), 124629765, Desat3 (124629876), 124629965, 124630050, BmorPDSN (124630051), 124631873, 124634706, 124634735, 124634736, 124634740, 124636907, 124637728, 124640093, 124642191.
- Palmitoyl-CoA => Palmitoleoyl-CoA. Palmitoyl-CoA + 2 Ferrocytochrome b5 + Oxygen + 2 H+ <=> Palmitoleoyl-CoA + 2 Ferricytochrome b5 + 2 H2O (R12173, EC 1.14.19.1). Catalysed by stearoyl-CoA desaturase (Delta-9 desaturase): 124629585, DESAT4, 124629765, Desat3, 124629965, 124630050, BmorPDSN, 124631873, 124634706, 124634735, 124634736, 124634740, 124636907, 124637728, 124640093, 124642191.

## Other genes on the map
- 124632547: elongation of very long chain fatty acids protein 4-like [K10249; EC 2.3.1.199]
- 124630176: elongation of very long chain fatty acids protein AAEL008004 isoform X1 [K10250; EC 2.3.1.199]
- 124630309: elongation of very long chain fatty acids protein AAEL008004-like [K10250; EC 2.3.1.199]
- Elovl7 (124630334): elongation of very long chain fatty acids protein [K10250; EC 2.3.1.199]
- sit (124630394): elongation of very long chain fatty acids protein AAEL008004-like [K10250; EC 2.3.1.199]
- 124630441: elongation of very long chain fatty acids protein 7-like [K10250; EC 2.3.1.199]
- 124630454: elongation of very long chain fatty acids protein AAEL008004-like [K10250; EC 2.3.1.199]
- 124630459: elongation of very long chain fatty acids protein AAEL008004-like [K10250; EC 2.3.1.199]
- 124630584: elongation of very long chain fatty acids protein 7-like isoform X1 [K10250; EC 2.3.1.199]
- 124630587: elongation of very long chain fatty acids protein AAEL008004-like [K10250; EC 2.3.1.199]
- 124630711: elongation of very long chain fatty acids protein AAEL008004-like [K10250; EC 2.3.1.199]

Name of this pathway: Biosynthesis of unsaturated fatty acids - Helicoverpa zea (corn earworm)
KEGG pathway hze01040
Class: Metabolism > Lipid metabolism

## Modules complete in this genome
- Fatty acid elongation in endoplasmic reticulum (M00415)
- beta-Oxidation, peroxisome, VLCFA (M00861)
